Organism: Marchantia polymorpha
Source: MapMan bin assignment (MapMan store resource 538)

Genes assigned to this bin (2):
- mapoly0787s0001
- mapoly0079s0029

MapMan bin: Carbohydrate metabolism > sucrose metabolism > biosynthesis > sucrose-phosphate phosphatase
Identifier: 3.1.2.8
Parent bin: Carbohydrate metabolism > sucrose metabolism > biosynthesis
